# Nitrogen metabolism - Xanthomonas hydrangeae
KEGG pathway xhd00910
Organism: Xanthomonas hydrangeae (Prokaryotes > Bacteria > other Gammaproteobacteria > Xanthomonas)
The steps and any description are KEGG's general ones. This genome's genes are matched to them by orthology.
Class: Metabolism > Energy metabolism

Assimilatory nitrate reduction, nitrate => ammonia (module M00531, complete in this genome)
1. Nitrate <=> Nitrite. Nitrite + Acceptor + H2O <=> Nitrate + Reduced acceptor (R00798, EC 1.7.99.-). Catalysed by assimilatory nitrate reductase catalytic subunit: napA (LMG31886_22800).
2. Nitrite => Ammonia. Ammonia + 3 NAD+ + 2 H2O <=> Nitrite + 3 NADH + 3 H+ (R00787, EC 1.7.1.4). Catalysed by nitrite reductase [NAD(P)H] small subunit: nasE (LMG31886_22810); nitrite reductase [NAD(P)H] large subunit: nasD (LMG31886_22820). Alternatively: Ammonia + 3 NADP+ + 2 H2O <=> Nitrite + 3 NADPH + 3 H+ (R00789, EC 1.7.1.4). Catalysed by nitrite reductase [NAD(P)H] small subunit: nasE; nitrite reductase [NAD(P)H] large subunit: nasD.

Further reactions
Ammonia => L-Glutamine. ATP + L-Glutamate + Ammonia <=> ADP + Orthophosphate + L-Glutamine (R00253, EC 6.3.1.2). Catalysed by glutamine synthetase: glnA (LMG31886_02230), puuA_1 (LMG31886_18170), puuA_2 (LMG31886_18190).
L-Glutamate <=> Ammonia. L-Glutamate + NAD+ + H2O <=> 2-Oxoglutarate + Ammonia + NADH + H+ (R00243, EC 1.4.1.2). Catalysed by glutamate dehydrogenase: gdh (LMG31886_17930).
L-Glutamate <=> Ammonia. L-Glutamate + NADP+ + H2O <=> 2-Oxoglutarate + Ammonia + NADPH + H+ (R00248, EC 1.4.1.13). Catalysed by glutamate synthase (NADPH) large chain: gltB (LMG31886_00340); glutamate synthase (NADPH) small chain: gltD (LMG31886_00330).
L-Glutamine => L-Glutamate. 2 L-Glutamate + NADP+ <=> L-Glutamine + 2-Oxoglutarate + NADPH + H+ (R00114, EC 1.4.1.13). Catalysed by glutamate synthase (NADPH) large chain: gltB; glutamate synthase (NADPH) small chain: gltD.
CO2 => HCO3-. HCO3- + H+ <=> CO2 + H2O (R10092, EC 4.2.1.1). Catalysed by carbonic anhydrase: can (LMG31886_27220), cynT_1 (LMG31886_27480), cynT_2 (LMG31886_28480).
2-Nitropropane => Nitrite. Ethylnitronate + Oxygen + Reduced FMN <=> Acetaldehyde + Nitrite + FMN + H2O (R00025, EC 1.13.12.16). Catalysed by nitronate monooxygenase: pnoA (LMG31886_30380).

Other genes on the map
nasA (LMG31886_22830): Nitrate transporter [K02575]

Modules complete in this genome
Assimilatory nitrate reduction, nitrate => ammonia (M00531)
